Pathway: Valine, leucine and isoleucine degradation - Falsihalocynthiibacter arcticus
KEGG pathway hat00280
Organism: Falsihalocynthiibacter arcticus (Prokaryotes > Bacteria > Alphaproteobacteria > Falsihalocynthiibacter)
Projected from a reference pathway through KEGG orthologs, so not all of it need apply to this organism.
Only part of this genome's gene assignments is listed here.
Class: Metabolism > Amino acid metabolism

Reactions
Enzyme N6-(dihydrolipoyl)lysine => Enzyme N6-(lipoyl)lysine. Enzyme N6-(dihydrolipoyl)lysine + NAD+ <=> Enzyme N6-(lipoyl)lysine + NADH + H+ (R07618, EC 1.8.1.4). Catalysed by dihydrolipoyl dehydrogenase: RC74_09310, RC74_15180.
(S)-3-Hydroxy-3-methylglutaryl-CoA => Acetoacetate. (S)-3-Hydroxy-3-methylglutaryl-CoA <=> Acetyl-CoA + Acetoacetate (R01360, EC 4.1.3.4). Catalysed by hydroxymethylglutaryl-CoA lyase: RC74_19920.
Propanoyl-CoA => (S)-Methylmalonyl-CoA. ATP + Propanoyl-CoA + HCO3- <=> ADP + Orthophosphate + (S)-Methylmalonyl-CoA (R01859, EC 6.4.1.3). Catalysed by propionyl-CoA carboxylase beta subunit: RC74_00725.
Acetyl-CoA <=> Acetoacetyl-CoA. 2 Acetyl-CoA <=> CoA + Acetoacetyl-CoA (R00238, EC 2.3.1.9). Catalysed by acetyl-CoA C-acetyltransferase: RC74_02115, RC74_05345, RC74_06590, RC74_08420, RC74_20720.
(S)-Methylmalonate semialdehyde => Methylmalonate. (S)-Methylmalonate semialdehyde + NAD+ + H2O <=> Methylmalonate + NADH + H+ (R03869, EC 1.2.1.3). Catalysed by aldehyde dehydrogenase (NAD+): RC74_03325, RC74_09040.
Methylmalonate => (R)-Methylmalonyl-CoA. Methylmalonate + CoA + ATP <=> (R)-Methylmalonyl-CoA + AMP + Diphosphate (R03383, EC 6.2.1.-). Catalysed by malonyl-CoA/methylmalonyl-CoA synthetase: RC74_11290.
Acetoacetate <=> Acetoacetyl-CoA. Succinyl-CoA + Acetoacetate <=> Succinate + Acetoacetyl-CoA (R00410, EC 2.8.3.5). Catalysed by 3-oxoacid CoA-transferase subunit B: RC74_02485.
